NAD(+) biosynthesis in Falsigemmobacter faecalis

Class: Cofactor biosynthesis. Proteins placed by automatic annotation (unreviewed entries).

Sub-pathway: nicotinate D-ribonucleotide from nicotinate
Step 1 of 1: nicotinate phosphoribosyltransferase (EC 6.3.4.21). Genes: pncB (EG244_08720, A0A3P3DPD7)
  5-phospho-alpha-D-ribose 1-diphosphate + nicotinate + ATP + H2O = nicotinate beta-D-ribonucleotide + ADP + phosphate + diphosphate [RHEA:36163]

Sub-pathway: deamido-NAD(+) from nicotinate D-ribonucleotide
Step 1 of 1: nicotinate-nucleotide adenylyltransferase (EC 2.7.7.18). Genes: nadD (EG244_00750, A0A3P3DWE3)
  nicotinate beta-D-ribonucleotide + ATP + H(+) = deamido-NAD(+) + diphosphate [RHEA:22860]

Sub-pathway: NAD(+) from deamido-NAD(+) (L-Gln route)
Step 1 of 1: NAD(+) synthase (glutamine-hydrolyzing) (EC 6.3.5.1). Genes: nadE (EG244_01210, A0A3P3DWT7)
  deamido-NAD(+) + L-glutamine + ATP + H2O = L-glutamate + AMP + diphosphate + NAD(+) + H(+) [RHEA:24384]

Sub-pathway: quinolinate from L-kynurenine
Step 2 of 3: kynureninase (EC 3.7.1.3). Genes: kynU (EG244_12755, A0A3P3DI83)
  3-hydroxy-L-kynurenine + H2O = 3-hydroxyanthranilate + L-alanine + H(+) [RHEA:25143]
  L-kynurenine + H2O = anthranilate + L-alanine + H(+) [RHEA:16813]
